Organism: Haloplanus salinus. Proteins placed by automatic annotation (unreviewed entries).

Sub-pathway: FMN from riboflavin (CTP route)
Step 1 of 1: CTP-dependent riboflavin kinase (EC 2.7.1.161). Genes: DU504_05810 (A0A368NBH6)
  riboflavin + CTP = CDP + FMN + H(+) [RHEA:25021]

Pathway: FMN biosynthesis (cofactor biosynthesis) in Haloplanus salinus.
